Homologous recombination - Anthonomus grandis grandis (boll weevil)
KEGG pathway agrg03440
Organism: Anthonomus grandis grandis (boll weevil) (Eukaryotes > Animals > Insects > Coleoptera)
Genes are placed on KEGG's reference pathway by orthology. The organism may not use every step.
Only part of this genome's gene assignments is listed here.
Class: Genetic Information Processing > Replication and repair

Interactions and regulation (reference wiring, genes placed by orthology):
  Key: -> activation, -| inhibition, => induced expression, =| repressed expression, --- binding, -+- dissociation, ..> indirect effect, -/- lost interaction, ... state change.
  rad50 --- mre11
  126734847 [BABAM] --- 126742202 [BRCC3]

Genes:
  PNPase (126739365): polyribonucleotide nucleotidyltransferase 1, mitochondrial [K00962; EC 2.7.7.8]
  126742890: cyclin-dependent kinase 1-like [K02087; EC 2.7.11.22, 2.7.11.23]
  126742897: cyclin-dependent kinase 1-like [K02087; EC 2.7.11.22, 2.7.11.23]
  126744440: cyclin-dependent kinase 2-like [K02206; EC 2.7.11.22]
  Mcm5 (126736914): DNA replication licensing factor Mcm5 [K02209; EC 5.6.2.3]
  Mcm7 (126740973): DNA replication licensing factor Mcm7 [K02210; EC 5.6.2.3]
  dpa (126738876): DNA replication licensing factor MCM4 [K02212; EC 5.6.2.3]
  grp (126746178): serine/threonine-protein kinase grp [K02216; EC 2.7.11.1]
  PolD1 (126738506): DNA polymerase delta catalytic subunit [K02327; EC 2.7.7.7]
  PolD2 (126740734): DNA polymerase delta subunit 2 [K02328]
  Mcm2 (126744785): DNA replication licensing factor Mcm2 [K02540; EC 5.6.2.3]
  Mcm3 (126739119): DNA replication licensing factor Mcm3 [K02541; EC 5.6.2.3]
  126749405: DNA replication licensing factor Mcm6-like [K02542; EC 5.6.2.3]
  126750532: DNA replication licensing factor Mcm6-like [K02542; EC 5.6.2.3]
  126745099: cell cycle checkpoint protein RAD1-like isoform X1 [K02830; EC 3.1.11.2]
  mtSSB (126744558): single-strand DNA-binding protein [K03111]
  126741283: DNA topoisomerase 3-beta-1 [K03165; EC 5.6.2.1]
  126747510: DNA topoisomerase 3-alpha [K03165; EC 5.6.2.1]
  cal1 (126739273): DNA polymerase delta subunit 3 [K03504]
  spn-A (126742773): DNA repair protein RAD51 homolog 1 [K04482]
  tefu (126744537): serine-protein kinase ATM isoform X1 [K04728; EC 2.7.11.1]
  126734830: serine/threonine-protein kinase ATR [K06640; EC 2.7.11.1]
  126746931: ovarian-specific serine/threonine-protein kinase Lok-like [K06641; EC 2.7.11.1]
  Rad17 (126737199): cell cycle checkpoint protein [K06662]
  RpA-70 (126739563): replication factor A1 [K07466]
  Mlh1 (126743317): DNA mismatch repair protein MLH1 [K08734]
  Msh6 (126741102): DNA mismatch repair protein MSH6 [K08737]
  mus81 (126747862): crossover junction endonuclease MUS81 [K08991; EC 3.1.22.-]
  126745253: ubiquitin-conjugating enzyme E2 N-like [K10580; EC 2.3.2.23]
  126748928: ubiquitin-conjugating enzyme E2 N [K10580; EC 2.3.2.23]
  HERC2 (126740970): E3 ubiquitin-protein ligase HERC2 [K10595; EC 2.3.2.26]
  126740259: myb-like protein U [K10667; EC 2.3.2.27]
  Uev1A (126738974): ubiquitin-conjugating enzyme E2 variant [K10704]
  126737248: ATP-dependent DNA helicase Q4 [K10730; EC 5.6.2.4]
  RPA2 (126743149): replication factor A2 [K10739]
  126736017: replication factor A3 [K10740]
  Dna2 (126744401): DNA replication ATP-dependent helicase/nuclease DNA2 isoform X1 [K10742; EC 5.6.2.3, 3.1.-.-]
  126748855: exonuclease 1 [K10746; EC 3.1.-.-]
  DNAlig1 (126734984): DNA ligase 1 isoform X1 [K10747; EC 6.5.1.1, 6.5.1.6, 6.5.1.7]
  mre11 (126737244): double-strand break repair protein MRE11 [K10865]
  rad50 (126738329): DNA repair protein RAD50 [K10866; EC 3.6.-.-]
  126746497: RAD51-like protein 3 [K10871]
  okr (126743012): DNA repair and recombination protein RAD54 and RAD54-like protein [K10875; EC 5.6.2.-]
  126745894: DNA-repair protein XRCC3 [K10880]
  126741982: bifunctional 3'-5' exonuclease/ATP-dependent helicase WRN-like [K10900; EC 5.6.2.4]
  Rad9 (126740133): cell cycle checkpoint control protein RAD9A [K10994; EC 3.1.11.2]
  Rtel1 (126738218): regulator of telomere elongation helicase 1 homolog isoform X1 [K11136; EC 5.6.2.3]
  His2Av (126736567): histone H2A.V [K11251]
  126741521: histone H2A, sperm-like [K11251]
  126743246: histone H2A [K11251]
  126745289: histone H2A, sperm-like [K11251]
  126746423: histone H2A-like [K11251]
  126749678: histone H2A [K11251]
  126749679: histone H2A [K11251]
  126749680: histone H2A [K11251]
  126749681: histone H2A [K11251]
  pds5 (126750174): sister chromatid cohesion protein PDS5 homolog B [K11267]
  126743244: histone H1A, sperm-like [K11275]
  126749673: histone H1A, sperm-like [K11275]
  126749674: histone H1A, sperm-like [K11275]
  126749675: histone H1A, sperm-like [K11275]
  126742202: lys-63-specific deubiquitinase BRCC36-like [K11864; EC 3.4.19.-]
  126733461: structure-specific endonuclease subunit SLX1 [K15078; EC 3.6.1.-]
  Pif1 (126737733): ATP-dependent DNA helicase PIF1 [K15255; EC 5.6.2.3]
  126734847: BRISC and BRCA1-A complex member 1-like [K20776]
  126745296: E3 SUMO-protein ligase NSE2-like [K22756; EC 2.3.2.-]
  126747922: fidgetin-like protein 1 [K22766; EC 5.6.2.-]
  SMC5 (126740820): structural maintenance of chromosomes protein 5 [K22803]
  SMC6 (126747800): structural maintenance of chromosomes protein 6 [K22804]
  Nse1 (126747603): non-structural maintenance of chromosomes element 1 homolog [K22817; EC 2.3.2.27]
  126738815: non-structural maintenance of chromosomes element 3 [K22823]
  Nse4 (126747539): non-structural maintenance of chromosomes element 4 [K22825]
